Iron-sulfur cluster biosynthesis in Photorhabdus thracensis

Class: Cofactor biosynthesis. Proteins placed by automatic annotation (unreviewed entries).

Member: cysteine desulfurase (EC 2.8.1.7). Genes: iscS (VY86_00835, A0A0F7LHI9)
  (sulfur carrier)-H + L-cysteine = (sulfur carrier)-SH + L-alanine [RHEA:43892]
Member: cysteine desulfurase (EC 2.8.1.7); selenocysteine lyase (EC 4.4.1.16). Genes: sufS (VY86_18445, A0A0F7LR34)
  (sulfur carrier)-H + L-cysteine = (sulfur carrier)-SH + L-alanine [RHEA:43892]
  L-selenocysteine + AH2 = hydrogenselenide + L-alanine + A + H(+) [RHEA:11632]
Other members. Genes: sufE (VY86_18450, A0A0F7LT52)
